A KEGG organism pathway
Organism: Virgibacillus pantothenticus (Prokaryotes > Bacteria > Bacilli > Virgibacillus)
Derived from the reference map by orthology, which does not show that the pathway is active here.

## Reactions
Benzoyl phosphate => Benzoate. Benzoyl phosphate + H2O <=> Benzoate + Orthophosphate (R01421, EC 3.6.1.7). Catalysed by acylphosphatase: KBP50_08990.
4-Hydroxy-3-methoxy-benzaldehyde => Vanillate. 4-Hydroxy-3-methoxy-benzaldehyde + NAD+ + H2O <=> Vanillate + NADH + H+ (R05699, EC 1.2.1.67). Catalysed by vanillin dehydrogenase: KBP50_12330.
Crotonoyl-CoA => (S)-3-Hydroxybutanoyl-CoA. (S)-3-Hydroxybutanoyl-CoA <=> Crotonoyl-CoA + H2O (R03026, EC 4.2.1.17). Catalysed by enoyl-CoA hydratase: KBP50_13955.
Benzamide => Benzoate. Benzamide + H2O <=> Benzoate + Ammonia (R05590, EC 3.5.1.4). Catalysed by amidase: KBP50_13610, KBP50_18330.

This pathway is Aminobenzoate degradation - Virgibacillus pantothenticus.
KEGG pathway vpt00627
Class: Metabolism > Xenobiotics biodegradation and metabolism
